DNA replication - Paracoccus kondratievae
KEGG pathway pkd03030
Organism: Paracoccus kondratievae (Prokaryotes > Bacteria > Alphaproteobacteria > Paracoccus)
Projected from a reference pathway through KEGG orthologs, so not all of it need apply to this organism.
Class: Genetic Information Processing > Replication and repair

[Genes]
  ligA (F8A10_05240): NAD-dependent DNA ligase LigA [K01972; EC 6.5.1.2]
  F8A10_14055: replicative DNA helicase [K02314; EC 5.6.2.3]
  F8A10_05295: DNA primase [K02316; EC 2.7.7.101]
  polA (F8A10_06725): DNA polymerase I [K02335; EC 2.7.7.7]
  dnaE (F8A10_12530): DNA polymerase III subunit alpha [K02337; EC 2.7.7.7]
  F8A10_17840: DNA polymerase III subunit beta [K02338; EC 2.7.7.7]
  F8A10_05025: DNA polymerase III subunit chi [K02339; EC 2.7.7.7]
  F8A10_11060: DNA polymerase III subunit delta [K02340; EC 2.7.7.7]
  F8A10_03070: DNA polymerase III subunit delta' [K02341; EC 2.7.7.7]
  dnaQ (F8A10_00060): DNA polymerase III subunit epsilon [K02342; EC 2.7.7.7]
  F8A10_09965: DNA polymerase III subunit epsilon [K02342; EC 2.7.7.7]
  F8A10_11770: DNA polymerase III subunit gamma/tau [K02343; EC 2.7.7.7]
  ssb (F8A10_12930): single-strand DNA-binding protein [K03111]
  ssb (F8A10_15990): single-strand DNA-binding protein [K03111]
  rnhA (F8A10_11930): ribonuclease HI [K03469; EC 3.1.26.4]
  F8A10_08445: ribonuclease HII [K03470; EC 3.1.26.4]
